4 hydroxyphenylacetate catabolism in Leucothrix mucor DSM 2157
Subsystem of EMBL GEMs Leucothrix mucor DSM 2157, a genome-scale metabolic model of Leucothrix mucor DSM 2157. It holds 8 reactions and 6 genes.
The model file names no subsystems; reactions are grouped by the subsystem or pathway that their identifiers have in BiGG, VMH, KEGG or MetaCyc, so a group may be only a fragment of its pathway.

1. 4 hydroxyphenylacetate 3 monooxygenase FADH2 (4HOXPACMOF), EC 1.14.14.9
   FADH2 + O2 + 4-Hydroxyphenylacetate => FAD + H2O + 3-4-Dihydroxyphenylacetate  (cytosol)
   Genes: WP_022951686.1

2. 3 4 dihydroxyphenylacetate 2 3 dioxygenase (DHPDO), EC 1.13.11.15
   O2 + 3-4-Dihydroxyphenylacetate => H+ + 2-Hydroxy-5-carboxymethylmuconate-Semialdehyde  (cytosol)

3. 4 carboxy 2 hydroxymuconate 6 semialdehyde dehydrogenase (CMCMSAD), EC 1.2.1.60
   H2O + NAD+ + 2-Hydroxy-5-carboxymethylmuconate-Semialdehyde => 2 H+ + NADH + 5-Carboxymethyl-2-hydroxymuconate  (cytosol)
   Genes: WP_022954582.1

4. 5 carboxymethyl 2 hydroxymuconate delta isomerase (CMHMI), EC 5.3.3.10
   5-Carboxymethyl-2-hydroxymuconate => 5-Carboxy-2-oxohept-3-enedioate  (cytosol)
   Genes: WP_022954589.1

5. 5 carboxy 2 oxohept 3 enedioate decarboxylation (OPTCCL)
   H+ + 5-Carboxy-2-oxohept-3-enedioate => CO2 + 2-Hydroxyhepta-2-4-dienedioate  (cytosol)
   Genes: WP_026744951.1

6. 2hh24dd hydratase (2HH24DDH)
   H2O + 2-Hydroxyhepta-2-4-dienedioate => 4-Hydroxy-2-ketopimelate  (cytosol)
   Genes: WP_022954590.1

7. 4h2kpi Lyase (4H2KPILY), EC 4.1.2.52
   4-Hydroxy-2-ketopimelate => Pyruvate + Succinic semialdehyde  (cytosol)
   Genes: WP_022954591.1

8. 4 hydroxyphenylacetate 3 monooxygenase nadh (HPA3MO), EC 1.14.14.9
   H+ + NADH + O2 + 4-Hydroxyphenylacetate => H2O + NAD+ + 3-4-Dihydroxyphenylacetate  (cytosol)
   Genes: WP_022951686.1